Mycobactin biosynthesis in Antrihabitans cavernicola

Class: Siderophore biosynthesis. Proteins placed by automatic annotation (unreviewed entries).

Other members. Genes: FOY51_24160 (A0A5A7S2M0), FOY51_26160 (A0A5A7S3P8), FOY51_24685 (A0A5A7S455), FOY51_24680 (A0A5A7S6C0), FOY51_18745 (A0A5A7S6T1), FOY51_18520 (A0A5A7S7T4), FOY51_13935 (A0A5A7S859), FOY51_12225 (A0A5A7S8K8), FOY51_18545 (A0A5A7S8M2), FOY51_18750 (A0A5A7S9R1), FOY51_18925 (A0A5A7S9R3), FOY51_14615 (A0A5A7SA98), FOY51_18515 (A0A5A7SAF5), FOY51_18730 (A0A5A7SAJ9), FOY51_12220 (A0A5A7SAZ5), FOY51_18555 (A0A5A7SBE8), FOY51_10765 (A0A5A7SEL7), FOY51_07380 (A0A5A7SEV5), FOY51_02685 (A0A5A7SI42), FOY51_03170 (A0A5A7SKE5)
